Organism: Geodermatophilus sabuli. Proteins placed by automatic annotation (unreviewed entries).

Member: aldose 1-epimerase (EC 5.1.3.3). Genes: SAMN06893097_10161 (A0A285E5B7), GCU56_18490 (A0A7K3W583)
  alpha-D-glucose = beta-D-glucose [RHEA:10264]

Pathway: hexose metabolism (carbohydrate metabolism) in Geodermatophilus sabuli.
